Organism: Calamus simplicifolius
Source: MapMan bin assignment (PLAZA 5.0)

Hydroxyproline (13):
CALSI_Maker00001012, CALSI_Maker00007669, CALSI_Maker00010586, CALSI_Maker00011861, CALSI_Maker00013060, CALSI_Maker00017990, CALSI_Maker00023653, CALSI_Maker00024883, CALSI_Maker00025633, CALSI_Maker00025914, CALSI_Maker00026232, CALSI_Maker00028813, CALSI_Maker00041187

Serine/threonine (8):
CALSI_Maker00001570, CALSI_Maker00027191, CALSI_Maker00035520, CALSI_Maker00030740, CALSI_Maker00016108, CALSI_Maker00018635, CALSI_Maker00037816, CALSI_Maker00012128

MapMan bin: Protein modification > glycosylation > O-linked glycosylation
Identifier: 18.1.2
Parent bin: Protein modification > glycosylation
Child terms with annotated genes: Protein modification > glycosylation > O-linked glycosylation > hydroxyproline O-linked glycosylation (13); Protein modification > glycosylation > O-linked glycosylation > serine/threonine O-linked glycosylation (8)
